Fatty acid biosynthesis in Saccharothrix carnea

Class: Lipid metabolism. Proteins placed by automatic annotation (unreviewed entries).

Member: beta-ketoacyl-[acyl-carrier-protein] synthase III (EC 2.3.1.180). Genes: fabH (B0I31_110145, A0A2P8I3N0), fabH (B0I31_103261, A0A2P8IDI9)
  malonyl-[ACP] + acetyl-CoA + H(+) = 3-oxobutanoyl-[ACP] + CO2 + CoA [RHEA:12080]
Member: beta-ketoacyl-[acyl-carrier-protein] synthase III (EC 2.3.1.180); branched-chain beta-ketoacyl-[acyl-carrier-protein] synthase (EC 2.3.1.300). Genes: fabH (B0I31_104372, A0A2P8IC85), fabH (B0I31_102213, A0A2P8IFI6)
  malonyl-[ACP] + acetyl-CoA + H(+) = 3-oxobutanoyl-[ACP] + CO2 + CoA [RHEA:12080]
  2-methylpropanoyl-CoA + malonyl-[ACP] + H(+) = 4-methyl-3-oxopentanoyl-[ACP] + CO2 + CoA [RHEA:42268]
  3-methylbutanoyl-CoA + malonyl-[ACP] + H(+) = 5-methyl-3-oxohexanoyl-[ACP] + CO2 + CoA [RHEA:42272]
  (2S)-2-methylbutanoyl-CoA + malonyl-[ACP] + H(+) = (4S)-4-methyl-3-oxohexanoyl-[ACP] + CO2 + CoA [RHEA:42276]
Member: beta-ketoacyl-[acyl-carrier-protein] synthase I (EC 2.3.1.41); beta-ketoacyl-[acyl-carrier-protein] synthase II (EC 2.3.1.179). Genes: B0I31_11719 (A0A2P8I052), B0I31_103263 (A0A2P8IDH5)
  a fatty acyl-[ACP] + malonyl-[ACP] + H(+) = a 3-oxoacyl-[ACP] + holo-[ACP] + CO2 [RHEA:22836]
  (9Z)-hexadecenoyl-[ACP] + malonyl-[ACP] + H(+) = 3-oxo-(11Z)-octadecenoyl-[ACP] + holo-[ACP] + CO2 [RHEA:55040]
Other members. Genes: B0I31_112148 (A0A2P8I2I9), acpP (B0I31_103262, A0A2P8IDF9)
